Lipid metabolism > glycerolipid metabolism > phosphatidylethanolamine biosynthesis > mitochondrial phosphatidylserine decarboxylation pathway > phosphatidylserine-transfer-dependent route > UPS2-Mdm35 phospholipid transfer complex > component Mdm35
Solanum lycopersicum, MapMan bin assignment (MapMan store resource 539)

Identifier: 5.2.4.3.1.1.2
Parent bin: Lipid metabolism > glycerolipid metabolism > phosphatidylethanolamine biosynthesis > mitochondrial phosphatidylserine decarboxylation pathway > phosphatidylserine-transfer-dependent route > UPS2-Mdm35 phospholipid transfer complex

Genes assigned to this bin (1):
- LOC101250141 (uncharacterized protein At4g33100)
